L-valine biosynthesis in Leeuwenhoekiella aequorea

Class: Amino-acid biosynthesis. Proteins placed by automatic annotation (unreviewed entries).

Sub-pathway: L-valine from pyruvate
Step 1 of 4: acetolactate synthase (EC 2.2.1.6). Genes: DSM00_2832 (A0A4Q0P3U3), DSM00_2833 (A0A4Q0P537)
  2 pyruvate + H(+) = (2S)-2-acetolactate + CO2 [RHEA:25249]
Step 2 of 4: ketol-acid reductoisomerase (NADP(+)) (EC 1.1.1.86); ketol-acid reductoisomerase [NAD(P)(+)] (EC 1.1.1.383). Genes: ilvC (DSM00_2831, A0A4Q0P2L1)
  (2R)-2,3-dihydroxy-3-methylbutanoate + NADP(+) = (2S)-2-acetolactate + NADPH + H(+) [RHEA:22068]
  (2R,3R)-2,3-dihydroxy-3-methylpentanoate + NADP(+) = (S)-2-ethyl-2-hydroxy-3-oxobutanoate + NADPH + H(+) [RHEA:13493]
Step 3 of 4: dihydroxy-acid dehydratase (EC 4.2.1.9). Genes: ilvD (DSM00_2834, A0A4Q0P2F6)
  (2R,3R)-2,3-dihydroxy-3-methylpentanoate = (S)-3-methyl-2-oxopentanoate + H2O [RHEA:27694]
  (2R)-2,3-dihydroxy-3-methylbutanoate = 3-methyl-2-oxobutanoate + H2O [RHEA:24809]
Step 4 of 4: branched-chain-amino-acid transaminase (EC 2.6.1.42). Genes: DSM00_673 (A0A4Q0PDH1)
  L-leucine + 2-oxoglutarate = 4-methyl-2-oxopentanoate + L-glutamate [RHEA:18321]
  L-isoleucine + 2-oxoglutarate = (S)-3-methyl-2-oxopentanoate + L-glutamate [RHEA:24801]
  L-valine + 2-oxoglutarate = 3-methyl-2-oxobutanoate + L-glutamate [RHEA:24813]
